One subsystem of EMBL GEMs Propionicicella superfundia DSM 22317, a genome-scale metabolic model of Propionicicella superfundia DSM 22317: 41 reactions and 25 genes.
The model file names no subsystems; reactions are grouped by the subsystem or pathway that their identifiers have in BiGG, VMH, KEGG or MetaCyc, so a group may be only a fragment of its pathway.

- Calcium [cytosol] + Sodium [periplasm] ⇌ Sodium [cytosol] + Calcium [periplasm]. Calcium / sodium antiporter (1:1), no gene assigned.
- H+ [cytosol] + 2 Chloride [periplasm] → 2 Chloride [cytosol] + H+ [periplasm]. Chloride transport out via proton antiport (2:1) (periplasm), encoded by WP_036922606.1 or WP_084634614.1.
- ATP [cytosol] + Cu2+ [cytosol] + H2O [cytosol] → ADP [cytosol] + H+ [cytosol] + Phosphate [cytosol] + Cu2+ [periplasm]. Copper (Cu+2) ABC transporter (periplasm) (EC 3.6.3.4), encoded by WP_051208206.1 or WP_084634514.1.
- Enterochelin + 3 H2O → 3 2,3-dihydroxybenzoylserine + 3 H+ in the cytosol. Enterochelin Esterase (EC 3.1.1), encoded by WP_028709269.1.
- Enterochelin + UDPglucose → H+ + UDP + Enterobactin monoglycosylated in the cytosol. Glycosyl transferase, no gene assigned.
- UDPglucose + Enterobactin monoglycosylated → H+ + UDP + Salmochelin-S4 in the cytosol. Glycosyl transferase, no gene assigned.
- Reduced FMN + Methanesulfonate + O2 → Formaldehyde + FMN + H+ + H2O + Sulfite in the cytosol. FMNH2-dependent monooxygenase (methanesulfonate) (EC 1.14.14.5), no gene assigned.
- ATP [cytosol] + H2O [cytosol] + Fe-enterobactin [periplasm] → ADP [cytosol] + Fe-enterobactin [cytosol] + H+ [cytosol] + Phosphate [cytosol]. Fe-enterobactin transport via ABC system (periplasm) (EC 3.6.3.34), encoded by WP_028708741.1 and WP_028708744.1 and WP_028709270.1 and WP_036923080.1.
- Fe-enterobactin + 3 H2O → 3 2,3-dihydroxybenzoylserine + Fe3+ + 3 H+ in the cytosol. Enterochelin Esterase (Fe containing), encoded by WP_028709269.1.
- Enterochelin [periplasm] + H+ [periplasm] → H+ [cytosol] + Enterochelin [extracellular space]. Enterochelin transport (secretion periplasm), encoded by WP_036921670.1.
- ATP [cytosol] + H2O [cytosol] + Hg2+ [cytosol] → ADP [cytosol] + H+ [cytosol] + Phosphate [cytosol] + Hg2+ [periplasm]. Mercury (Hg+2) ABC transporter (periplasm), encoded by WP_084634514.1.
- Hg2+ [cytosol] + H+ [periplasm] → H+ [cytosol] + Hg2+ [periplasm]. Mercury (Hg+2) transport out via proton antiport (periplasm), encoded by WP_036922521.1.
- H+ [periplasm] + Potassium [periplasm] → H+ [cytosol] + Potassium [cytosol]. Potassium transport in via proton symport (periplasm), encoded by WP_028708546.1 or WP_084634872.1.
- 2 H+ [cytosol] + Magnesium [periplasm] ⇌ Magnesium [cytosol] + 2 H+ [periplasm]. Magnesium (Mg+2) transport in/out via proton antiport (periplasm), no gene assigned.
- ATP [cytosol] + H2O [cytosol] + Magnesium [periplasm] → ADP [cytosol] + H+ [cytosol] + Magnesium [cytosol] + Phosphate [cytosol]. Magnesium (Mg+2) ABC transporter (ubtake, periplasm) (EC 3.6.3.2), encoded by WP_084635158.1.
- Mn2+ [cytosol] + H+ [periplasm] → H+ [cytosol] + Mn2+ [periplasm]. Manganese (Mn+2) transport out via proton antiport (periplasm), encoded by WP_036922521.1 or WP_051208303.1.
- Sodium [cytosol] + 2 H+ [periplasm] → 2 H+ [cytosol] + Sodium [periplasm]. Sodium proton antiporter (H:NA is 2) (periplasm), encoded by WP_036920700.1 or WP_051208326.1.
- Ammonium [periplasm] ⇌ Ammonium [cytosol]. Ammonia reversible transport (periplasm), spontaneous (no gene).
- O2 [periplasm] ⇌ O2 [cytosol]. O2 transport via diffusion (periplasm), spontaneous (no gene).
- ATP [cytosol] + H2O [cytosol] + Phosphate [periplasm] → ADP [cytosol] + H+ [cytosol] + 2 Phosphate [cytosol]. Phosphate transport via ABC system (uptake, periplasm) (EC 3.6.3.27), encoded by WP_028708841.1 and WP_028708843.1 and WP_084634942.1 and WP_084635169.1.
- ATP [cytosol] + H2O [cytosol] + Salmochelin-S4-Fe-III [periplasm] → ADP [cytosol] + H+ [cytosol] + Phosphate [cytosol] + Salmochelin-S4-Fe-III [cytosol]. Salmochelin S4 Fe III transport via ABC system periplasm, encoded by WP_028708741.1 and WP_028708744.1 and WP_028709270.1 and WP_036923080.1.
- Reduced FMN + 2 Salmochelin-S4-Fe-III → 2 Fe2+ + FMN + 2 H+ + 2 Salmochelin-S4 in the cytosol. Salmochelin S4 Fe III reduction Fe III unloading, no gene assigned.
- Fe2+ [cytosol] + H+ [periplasm] → H+ [cytosol] + Fe2+ [periplasm]. Iron (Fe+2) transport out via proton antiport (periplasm), encoded by WP_036922521.1.
- ATP [cytosol] + H2O [cytosol] + Fe2+ [periplasm] → ADP [cytosol] + Fe2+ [cytosol] + H+ [cytosol] + Phosphate [cytosol]. Iron (II) transport via ABC system (periplasm), encoded by WP_028708316.1 or WP_028709034.1 or WP_028709503.1.
- Fe2+ [periplasm] + H+ [periplasm] → Fe2+ [cytosol] + H+ [cytosol]. Iron (II) transport in via proton symport (periplasm), encoded by WP_036921568.1.
- 4 Fe2+ + 4 H+ + O2 → 4 Fe3+ + 2 H2O in the periplasm. Ferroxidase (EC 1.16.3.1), no gene assigned.
- H+ [periplasm] + Salmochelin-S4 [periplasm] → H+ [cytosol] + Salmochelin-S4 [extracellular space]. Salmochelin S4 transport secretion periplasm, no gene assigned.
- ATP [cytosol] + Cadmium [cytosol] + H2O [cytosol] → ADP [cytosol] + H+ [cytosol] + Phosphate [cytosol] + Cadmium [periplasm]. Cadmium (Cd+2) ABC transporter (periplasm) (EC 3.6.3.46), encoded by WP_084634514.1.
- Cadmium [periplasm] → Cadmium [cytosol]. Cadmium (+2) transport in via permease (no H+), no gene assigned.
- Cadmium [cytosol] + H+ [periplasm] → H+ [cytosol] + Cadmium [periplasm]. Cadmium (Cd+2) transport out via proton antiport (periplasm), encoded by WP_036922521.1 or WP_051208303.1.
- ATP [cytosol] + Co2+ [cytosol] + H2O [cytosol] → ADP [cytosol] + H+ [cytosol] + Phosphate [cytosol] + Co2+ [periplasm]. Cobalt (Co+2) ABC transporter (periplasm), encoded by WP_084634514.1.
- ATP [cytosol] + H2O [cytosol] + Co2+ [periplasm] → ADP [cytosol] + Co2+ [cytosol] + H+ [cytosol] + Phosphate [cytosol]. Cobalt II transport via ABC system periplasm I, no gene assigned.
- Co2+ [cytosol] + H+ [periplasm] → H+ [cytosol] + Co2+ [periplasm]. Cobalt (Co+2) transport out via proton antiport (periplasm), encoded by WP_036922521.1 or WP_051208303.1.
- Co2+ [periplasm] → Co2+ [cytosol]. Cobalt transport in via permease (no H+), no gene assigned.
- ATP [cytosol] + H2O [cytosol] + Nickel [cytosol] → ADP [cytosol] + H+ [cytosol] + Phosphate [cytosol] + Nickel [periplasm]. Nickle (Ni+2) ABC transporter (periplasm) (EC 3.6.3.24), encoded by WP_084634514.1.
- Nickel [periplasm] → Nickel [cytosol]. Nickel (+2) transport in via permease (no H+), no gene assigned.
- Nickel [cytosol] + H+ [periplasm] → H+ [cytosol] + Nickel [periplasm]. Nickle (Ni+2) transport out via proton antiport (periplasm), encoded by WP_036922521.1 or WP_051208303.1.
- ATP [cytosol] + H2O [cytosol] + Nickel [periplasm] → ADP [cytosol] + H+ [cytosol] + Nickel [cytosol] + Phosphate [cytosol]. Nickel transport via ABC system (uptake, periplasm) (EC 3.6.3.24), no gene assigned.
- ATP [cytosol] + H2O [cytosol] + Zinc [cytosol] → ADP [cytosol] + H+ [cytosol] + Phosphate [cytosol] + Zinc [periplasm]. Zinc (Zn+2) ABC transporter, efflux (periplasm) (EC 3.6.3.5), encoded by WP_084634514.1.
- Zinc [periplasm] → Zinc [cytosol]. Zinc transport in via permease (no H+), no gene assigned.
- Zinc [cytosol] + H+ [periplasm] → H+ [cytosol] + Zinc [periplasm]. Zinc (Zn+2) transport out via proton antiport (periplasm), encoded by WP_036922521.1 or WP_051208303.1.

Genes: WP_084634514.1, WP_036922521.1, WP_051208303.1, WP_036922606.1, WP_084634614.1, WP_051208206.1, WP_028709269.1, WP_028708316.1, WP_028709034.1, WP_028709503.1, WP_036921568.1, WP_028708741.1, WP_028708744.1, WP_028709270.1, WP_036923080.1, WP_036921670.1, WP_028708546.1, WP_084634872.1, WP_084635158.1, WP_036920700.1, WP_051208326.1, WP_028708841.1, WP_028708843.1, WP_084634942.1, WP_084635169.1

Subsystem: Inorganic Ion Transport and Metabolism